Organism: Dianthus caryophyllus
Source: CarnationCyc enzyme list, placed on PMN pathways by enzyme name (computationally predicted pathway/genome database)

Steps:
1. ATP + L-methionine + H2O => S-adenosyl-L-methionine + phosphate + diphosphate (EC 2.5.1.6)
   enzyme: methionine adenosyltransferase, encoded by DCA1816, DCA1817, DCA21827
2. S-adenosyl-L-methionine => H+ + S-methyl-5'-thioadenosine + 1-aminocyclopropane-1-carboxylate (EC 4.4.1.14)
   enzyme: 1-aminocyclopropane-1-carboxylate synthase, encoded by DCA43825, DCA36258, DCA44350, DCA61898, DCA30200, DCA28569, DCA14856, DCA3409
3. S-methyl-5'-thioadenosine + H2O => 5-(methylsulfanyl)-D-ribose + adenine (EC 3.2.2.9, 3.2.2.16)
   enzyme: 5'-methylthioadenosine nucleosidase, encoded by DCA43802
4. ATP + 5-(methylsulfanyl)-D-ribose => H+ + ADP + S-methyl-5-thio-α-D-ribose 1-phosphate (EC 2.7.1.100)
   enzyme: MTR kinase, encoded by DCA30507, DCA11226, DCA47040, DCA32902, DCA14230, DCA49516
5. S-methyl-5-thio-α-D-ribose 1-phosphate => 5-(methylsulfanyl)-ribulose 1-phosphate (EC 5.3.1.23)
   enzyme: 5-methylthioribose-1-phosphate isomerase, encoded by DCA21974
6. 5-(methylsulfanyl)-ribulose 1-phosphate => 5-(methylsulfanyl)-2,3-dioxopentyl 1-phosphate + H2O (EC 4.2.1.109)
   enzyme: methylthioribulose-1-phosphate dehydratase, encoded by DCA44570, DCA8127
7. 5-(methylsulfanyl)-2,3-dioxopentyl 1-phosphate => H+ + 2-hydroxy-5-(methylsulfanyl)-3-oxopent-1-enyl 1-phosphate (EC 5.3.2.5)
   enzyme: 2,3-diketo-5-methylthio-1-phosphopentane enolase, encoded by DCA44570
8. 2-hydroxy-5-(methylsulfanyl)-3-oxopent-1-enyl 1-phosphate + H2O => 1,2-dihydroxy-5-(methylsulfanyl)pent-1-en-3-one + phosphate (EC 3.1.3.87)
   enzyme: 2-hydroxy-3-keto-5-methylthiopentenyl-1- phosphate phosphatase, encoded by DCA44570
9. 1,2-dihydroxy-5-(methylsulfanyl)pent-1-en-3-one + dioxygen => H+ + 4-(methylsulfanyl)-2-oxobutanoate + formate (EC 1.13.11.54)
   enzyme: 1,2-dihydroxy-5-(methylthio)pent-1-en-3-one:oxygen oxidoreductase (formate-forming), encoded by DCA38451, DCA38452, DCA20940, DCA16624
10. 2-oxoglutaramate + L-methionine <=> L-glutamine + 4-(methylsulfanyl)-2-oxobutanoate (EC 2.6.1)
   enzyme: 2-oxo-4-methylthiobutanoate-glutamine aminotransferase, encoded by DCA54340, DCA10820, DCA4651
11. 2-oxoglutaramate + H2O => 2-oxoglutarate + ammonium (EC 3.5.1.3, 3.5.1.111)
   enzyme: 2-oxoglutaramate amidase, encoded by DCA8525

Genes (29): DCA1816, DCA1817, DCA21827, DCA43825, DCA36258, DCA44350, DCA61898, DCA30200, DCA28569, DCA14856, DCA3409, DCA43802, DCA30507, DCA11226, DCA47040, DCA32902, DCA14230, DCA49516, DCA21974, DCA44570, DCA8127, DCA38451, DCA38452, DCA20940, DCA16624, DCA54340, DCA10820, DCA4651, DCA8525

Pathway name: L-methionine salvage cycle II (plants)

Identifier: PWY-7270
Synonyms: 5'-methylthioadenosine cycle; superpathway of L-methionine recycling (plants); MTA cycle; Yang cycle
Pathway class: L-methionine Salvage
Sub-pathways: S-methyl-5-thio-α-D-ribose 1-phosphate degradation I; S-methyl-5'-thioadenosine degradation I; S-adenosyl-L-methionine biosynthesis
Linked pathways: S-adenosyl-L-methionine -> spermidine biosynthesis I -> spermine biosynthesis; 1-aminocyclopropane-1-carboxylate -> ethylene biosynthesis I (plants)
Evidence in the reference record: experimental
References: PMID 19946895, 20345605

Summary (from the reference record of this pathway):
The biosynthesis of several important metabolites involves the consumption of L-methionine through the utilization of S-adenosyl-L-methionine (SAM), in a reaction that releases S-methyl-5'-thioadenosine (MTA). These metabilites include polyamines (see spermine biosynthesis, spermidine biosynthesis I and aminopropylcadaverine biosynthesis), ethene (see ethylene biosynthesis I (plants)), and bacterial auto-inducers (see autoinducer AI-1 biosynthesis). S-methyl-5'-thioadenosine is a strong inhibitor of polyamine biosynthesis and transmethylation reactions, and its concentration is tightly regulated through the methionine salvage cycle, where MTA is recycled through a series of reactions back to L-methionine. The methionine salvage pathway, also called the Yang cycle, is present with some variations in all types of organisms [PMID 19946895] (Escherichia coli is a notorious exception). It has been partially characterized from a number of organisms, including bacteria [PMID 8227039, 7852397, 8694776, 9880484, 11371200], plants, yeast [PMID 3906034], protozoal parasites [PMID 8585735, 11443076] and rat [PMID 7007366, 7068632, 7852397]. The pathway was best studied in the Gram-negative bacterium Klebsiella pneumoniae. While most of the pathway is conserved among all organisms, several variants exist that differ in the initial steps of the pathway, between S-methyl-5'-thioadenosine (MTA) and 5-methylthioribulose 1-phosphate (MTRP). These variants, describing bacteria and plants, higher eukaryotes, and protozoa, are described by several pathways under S-methyl-5'-thioadenosine Degradation. This metabolic differences in the early steps of the methionine salvage pathway are being exploited for developing new drugs targeted against pathogenic microorganisms [PMID 2854458, 2153115, 1929327]. Several variants of the methionine salvage cycle are available in MetaCyc. The pathway shown here operates in plants and includes a reaction leading to ethene biosynthesis. About This Pathway The pathway shown here depicts the formation of MTA by the production of ethene, although MTA is also formed during the biosynthesis of other compounds, such polyamines (as described in L-methionine salvage cycle I (bacteria and plants)) and phytosiderophores (as described in 2'-deoxymugineic acid phytosiderophore biosynthesis). The pathway was discovered in plants by Baur and Yang while studying ethylene biosynthesis in apple fruit tissue. They noticed that although initial methionine quantities were only sufficient for the production of ethylene for a few hours, ethylene was being produced for months. Since no volatile sulfur was detected, they had concluded that the methionine pool had to be replenished during ethylene production. Indeed, the pathway plays an important role in plants by preventing the depletion of methionine pools during times of ethylene production. When 1-aminocyclopropane-1-carboxylate is siphoned off to produce ethylene, the methylthio group of S-methyl-5'-thioadenosine (MTA) is recycled to methionine via this pathway. Unlike in higher eukaryotes, where the recycling of MTA to methionine starts with phosphorolytic cleavage by EC 2.4.2.28, S-methyl-5′-thioadenosine phosphorylase to yield S-methyl-5-thio-α-D-ribose 1-phosphate, in most bacteria and plants this conversion is achieved by the action of two enzymes - EC 3.2.2.16, methylthioadenosine nucleosidase and EC 2.7.1.100, S-methyl-5-thioribose kinase, via the intermediate S-methyl-5-thio-D-ribose [PMID 8694776, 10574451] (see S-methyl-5'-thioadenosine degradation I). Once S-methyl-5-thio-α-D-ribose 1-phosphate is formed, it is recycled back to L-methionine in 6 steps, comprising an isomerase, a dehydratase, an enolase, a phosphatase, an oxygenase, and a transaminase. The last enzyme, a glutamine-dependent transaminase, produces the byproduct 2-oxoglutaramate, which is believed to be toxic. Thus an additional enzyme, an ω-amidase that converts the latter to 2-oxoglutarate, is also considered a part of the pathway [PMID 24837359]. A note about EC 1.13.11.54, acireductone dioxygenase [iron(II)-requiring] The reaction catalyzed by EC 1.13.11.54, acireductone dioxygenase [iron(II)-requiring], can occur non-enzymatically in the presence of air. It is yet unknown whether the non-enzymatic reaction occurs in vivo [PMID 7852397]. If the enzyme that usually catalyzes this reaction binds a Ni2+ instead of Fe2+, it catalyzes a different reaction (EC 1.13.11.53, acireductone dioxygenase (Ni2+-requiring)), forming a shunt of the methionine salvage pathway (see 3-methylthiopropanoate biosynthesis) [PMID 7852397, 9880484, 11371200]. While the purpose of this shunt is yet unknown, it has been suggested that it may provide a mechanism for regulating L-methionine levels in vivo [PMID 11371200].
